Pathway: Nitrogen metabolism - Xiphophorus maculatus (southern platyfish)
KEGG pathway xma00910
Organism: Xiphophorus maculatus (southern platyfish) (Eukaryotes > Animals > Fishes > other Teleostei)
The steps and any description are KEGG's general ones. This genome's genes are matched to them by orthology.
Class: Metabolism > Energy metabolism

Reactions
Ammonia => Carbamoyl phosphate. 2 ATP + Ammonia + CO2 + H2O <=> 2 ADP + Orthophosphate + Carbamoyl phosphate (R00149, EC 6.3.4.16). Catalysed by carbamoyl-phosphate synthase (ammonia): cps1 (102232024).
Ammonia => L-Glutamine. ATP + L-Glutamate + Ammonia <=> ADP + Orthophosphate + L-Glutamine (R00253, EC 6.3.1.2). Catalysed by glutamine synthetase: glulb (102217687), glula (102221709), 102234399.
L-Glutamate <=> Ammonia. L-Glutamate + NAD+ + H2O <=> 2-Oxoglutarate + Ammonia + NADH + H+ (R00243, EC 1.4.1.3). Catalysed by glutamate dehydrogenase (NAD(P)+): glud1 (102217885), glud1b (102235867).
L-Glutamate <=> Ammonia. L-Glutamate + NADP+ + H2O <=> 2-Oxoglutarate + Ammonia + NADPH + H+ (R00248, EC 1.4.1.3). Catalysed by glutamate dehydrogenase (NAD(P)+): glud1, glud1b.
CO2 => HCO3-. HCO3- + H+ <=> CO2 + H2O (R10092, EC 4.2.1.1). Catalysed by carbonic anhydrase: ca5a (102220735), ca12 (102223703), car15 (102225493), ca6 (102226176), ca7 (102232372), ca8 (102233994), ca14 (102234466); carbonic anhydrase 2: 102225374, cahz (102230409); carbonic anhydrase 4: ca4b (102216690), 102219271, 102229550, ca4a (102231768), 111609841, 111609932, ca15b (111609933).
